A KEGG organism pathway
Organism: Pectobacterium araliae (Prokaryotes > Bacteria > Enterobacteria > Pectobacterium)
Genes are placed on KEGG's reference pathway by orthology. The organism may not use every step.
Only part of this genome's gene assignments is listed here.

[Reactions]
UDP-glucose <=> UDP-glucuronate. UDP-glucose + H2O + 2 NAD+ <=> UDP-glucuronate + 2 NADH + 2 H+ (R00286, EC 1.1.1.22). Catalysed by UDPglucose 6-dehydrogenase: ugd (PEC302110_12830).
D-Glucose 1-phosphate => UDP-glucose. UTP + D-Glucose 1-phosphate <=> Diphosphate + UDP-glucose (R00289, EC 2.7.7.9). Catalysed by UTP--glucose-1-phosphate uridylyltransferase: galU_1 (PEC302110_12840), galU_2 (PEC302110_19710).
D-Glucuronate <=> D-Fructuronate (R01482, EC 5.3.1.12). Catalysed by glucuronate isomerase: uxaC (PEC302110_34140).
D-Mannonate <=> 2-Dehydro-3-deoxy-D-gluconate. D-Mannonate <=> 2-Dehydro-3-deoxy-D-gluconate + H2O (R05606, EC 4.2.1.8). Catalysed by mannonate dehydratase: PEC302110_37990.
D-Galacturonate <=> D-Tagaturonate (R01983, EC 5.3.1.12). Catalysed by glucuronate isomerase: uxaC.
3-Dehydro-L-gulonate <=> (4R,5S)-4,5,6-Trihydroxy-2,3-dioxohexanoate. 3-Dehydro-L-gulonate + NAD+ <=> (4R,5S)-4,5,6-Trihydroxy-2,3-dioxohexanoate + NADH + H+ (R02637, EC 1.1.1.130). Catalysed by 3-dehydro-L-gulonate 2-dehydrogenase: yiaK (PEC302110_08100).
3-Dehydro-L-gulonate <=> (4R,5S)-4,5,6-Trihydroxy-2,3-dioxohexanoate. 3-Dehydro-L-gulonate + NADP+ <=> (4R,5S)-4,5,6-Trihydroxy-2,3-dioxohexanoate + NADPH + H+ (R02639, EC 1.1.1.130). Catalysed by 3-dehydro-L-gulonate 2-dehydrogenase: yiaK.
L-Xylulose <=> L-Xylulose 1-phosphate. ATP + L-Xylulose <=> ADP + L-Xylulose 1-phosphate (R01902, EC 2.7.1.5). Catalysed by rhamnulokinase: rhaB (PEC302110_35150).
L-Xylulose 1-phosphate <=> Glycerone phosphate + Glycolaldehyde (R01785, EC 4.1.2.19). Catalysed by rhamnulose-1-phosphate aldolase: rhaD (PEC302110_35170).
D-Xylose <=> D-Xylulose (R01432, EC 5.3.1.5). Catalysed by xylose isomerase: xylA (PEC302110_39710).
Pectate => 4-(4-Deoxy-alpha-D-gluc-4-enuronosyl)-D-galacturonate. Pectate <=> 4-(4-Deoxy-alpha-D-gluc-4-enuronosyl)-D-galacturonate + Pectate (R02361, EC 4.2.2.2, 4.2.2.9). Catalysed by pectate lyase: PEC302110_03060, PEC302110_21440; pectate disaccharide-lyase: PEC302110_19040; pectate disaccharide-lyase: PEC302110_40790.
4-(4-Deoxy-alpha-D-gluc-4-enuronosyl)-D-galacturonate => 5-Dehydro-4-deoxy-D-glucuronate. 4-(4-Deoxy-alpha-D-gluc-4-enuronosyl)-D-galacturonate <=> 2 5-Dehydro-4-deoxy-D-glucuronate (R04382, EC 4.2.2.6). Catalysed by oligogalacturonide lyase: ogl (PEC302110_18800).
Digalacturonate => 4-Deoxy-L-threo-hex-4-enopyranuronate. Digalacturonate <=> 4-Deoxy-L-threo-hex-4-enopyranuronate + D-Galacturonate (R13198, EC 4.2.2.6). Catalysed by oligogalacturonide lyase: ogl.
2-Dehydro-3-deoxy-D-gluconate <=> (4S)-4,6-Dihydroxy-2,5-dioxohexanoate. 2-Dehydro-3-deoxy-D-gluconate + NAD+ <=> (4S)-4,6-Dihydroxy-2,5-dioxohexanoate + NADH + H+ (R01542, EC 1.1.1.127). Catalysed by 2-dehydro-3-deoxy-D-gluconate 5-dehydrogenase: kduD (PEC302110_19050).
D-Ribulose 5-phosphate <=> D-Xylulose 5-phosphate (R01529, EC 5.1.3.1). Catalysed by ribulose-phosphate 3-epimerase: rpe (PEC302110_02850).
L-Arabinose <=> L-Ribulose (R01761, EC 5.3.1.4). Catalysed by L-arabinose isomerase: araA (PEC302110_20210).
L-Ribulose 5-phosphate <=> D-Xylulose 5-phosphate (R05850, EC 5.1.3.4). Catalysed by L-ribulose-5-phosphate 4-epimerase: araD (PEC302110_22520).

Name of this pathway: Pentose and glucuronate interconversions - Pectobacterium araliae
KEGG pathway parl00040
Class: Metabolism > Carbohydrate metabolism
